Schizosaccharomyces_pombe (Yeast-Species-GEMs, models): Thiamine metabolism
Organism: Schizosaccharomyces pombe
9 reactions and 10 genes.

- FMN + H2O => phosphate + riboflavin in the extracellular. acid phosphatase (secreted) (EC 3.1.3.2), encoded by PPA2_SCHPO or PPA3_SCHPO or PPA1_SCHPO.
- AMP + ATP => 2 ADP in the cytoplasm. adenylate kinase (EC 2.7.4.3), encoded by KAD6_SCHPO or KAD2_SCHPO.
- 7,8-dihydroneopterin 3'-triphosphate + 3 H2O => 7,8-dihydroneopterin + 2 H+ + 3 phosphate in the cytoplasm. alkaline phosphatase (dihydroneopterin) (EC 3.1.3.1, 3.1.3.54, 3.1.7.6), encoded by PPB_SCHPO.
- 5-(2-hydroxyethyl)-4-methylthiazole + ATP => 4-methyl-5-(2-phosphonooxyethyl)thiazole + ADP + H+ in the cytoplasm. hydroxyethylthiazole kinase (EC 2.5.1.3, 2.7.1.50), encoded by THI6_SCHPO.
- 4-amino-2-methyl-5-diphosphomethylpyrimidine + 4-methyl-5-(2-phosphonooxyethyl)thiazole + H+ => diphosphate + TMP in the cytoplasm. thiamine-phosphate diphosphorylase (EC 2.5.1.3, 2.7.1.50), encoded by THI6_SCHPO.
- 4-amino-5-hydroxymethyl-2-methylpyrimidine + ATP => 4-amino-2-methyl-5-phosphomethylpyrimidine + ADP + H+ in the cytoplasm. hydroxymethylpyrimidine kinase (ATP) (EC 2.7.1.49, 2.7.4.7), encoded by THI22_SCHPO or YJK5_SCHPO or THI21_SCHPO.
- 4-amino-2-methyl-5-phosphomethylpyrimidine + ATP => 4-amino-2-methyl-5-diphosphomethylpyrimidine + ADP in the cytoplasm. phosphomethylpyrimidine kinase (EC 2.7.1.49, 2.7.4.7), encoded by THI22_SCHPO or YJK5_SCHPO or THI21_SCHPO.
- 2 H2O + TDP => H+ + 2 phosphate + thiamine in the extracellular. thiamin diphosphatase (EC 3.1.3.2), encoded by PPA2_SCHPO or PPA3_SCHPO or PPA1_SCHPO.
- H2O + TMP => phosphate + thiamine in the extracellular. thiamin phosphatase (EC 3.1.3.2), encoded by PPA2_SCHPO or PPA3_SCHPO or PPA1_SCHPO.